# Polyketide sugar unit biosynthesis - Pandoraea sputorum
KEGG pathway pspu00523
Organism: Pandoraea sputorum (Prokaryotes > Bacteria > Betaproteobacteria > Pandoraea)
Derived from the reference map by orthology, which does not show that the pathway is active here.
Only part of this genome's gene assignments is listed here.
Class: Metabolism > Metabolism of terpenoids and polyketides

dTDP-L-Rha biosynthesis, Glc-1P => dTDP-L-Rha (module M00793, complete in this genome):
(1) D-Glucose 1-phosphate => dTDP-glucose. dTTP + D-Glucose 1-phosphate <=> Diphosphate + dTDP-glucose (R02328, EC 2.7.7.24). Catalysed by glucose-1-phosphate thymidylyltransferase: NA29_23610.
(2) dTDP-glucose => dTDP-4-oxo-6-deoxy-D-glucose. dTDP-glucose <=> dTDP-4-oxo-6-deoxy-D-glucose + H2O (R06513, EC 4.2.1.46). Catalysed by dTDP-glucose 4,6-dehydratase: NA29_23615.
(3) dTDP-4-oxo-6-deoxy-D-glucose <=> dTDP-4-dehydro-beta-L-rhamnose (R06514, EC 5.1.3.13). Catalysed by dTDP-4-dehydrorhamnose 3,5-epimerase: NA29_23605.
(4) dTDP-4-dehydro-beta-L-rhamnose => dTDP-L-rhamnose. dTDP-L-rhamnose + NADP+ <=> dTDP-4-dehydro-beta-L-rhamnose + NADPH + H+ (R02777, EC 1.1.1.133). Catalysed by dTDP-4-dehydrorhamnose reductase: NA29_18135.

Modules complete in this genome:
dTDP-L-Rha biosynthesis, Glc-1P => dTDP-L-Rha (M00793)
